A KEGG organism pathway
Organism: Corynebacterium suedekumii (Prokaryotes > Bacteria > Actinomycetota > Corynebacterium)
Genes are placed on KEGG's reference pathway by orthology. The organism may not use every step.
Only part of this genome's gene assignments is listed here.

[Reactions]
- UDP-glucose <=> UDP-glucuronate. UDP-glucose + H2O + 2 NAD+ <=> UDP-glucuronate + 2 NADH + 2 H+ (R00286, EC 1.1.1.22). Catalysed by UDPglucose 6-dehydrogenase: QP029_03010.
- beta-D-Glucuronoside => D-Glucuronate. H2O + beta-D-Glucuronoside <=> D-Glucuronate + Alcohol (R01478, EC 3.2.1.31). Catalysed by beta-glucuronidase: uidA (QP029_00930).
- D-Xylulose <=> D-Xylulose 5-phosphate. ATP + D-Xylulose <=> ADP + D-Xylulose 5-phosphate (R01639, EC 2.7.1.17). Catalysed by xylulokinase: QP029_11635.
- D-Glucuronate <=> D-Fructuronate (R01482, EC 5.3.1.12). Catalysed by glucuronate isomerase: uxaC (QP029_00920).
- D-Galacturonate <=> D-Tagaturonate (R01983, EC 5.3.1.12). Catalysed by glucuronate isomerase: uxaC.
- D-Ribulose 5-phosphate <=> D-Xylulose 5-phosphate (R01529, EC 5.1.3.1). Catalysed by ribulose-phosphate 3-epimerase: rpe (QP029_11390).

Name of this pathway: Pentose and glucuronate interconversions - Corynebacterium suedekumii
KEGG pathway csue00040
Class: Metabolism > Carbohydrate metabolism
